Central Metabolism in Corynebacterium xerosis NBRC 16721
Subsystem of EMBL GEMs Corynebacterium xerosis NBRC 16721, a genome-scale metabolic model of Corynebacterium xerosis NBRC 16721. It holds 3 reactions and 7 genes.
The model file names no subsystems; reactions are grouped by the subsystem or pathway that their identifiers have in BiGG, VMH, KEGG or MetaCyc, so a group may be only a fragment of its pathway.

reaction | equation | compartment | EC | gene rule | PMID
INS2D: Inositol 2-dehydrogenase | Myo-Inositol + Nicotinamide adenine dinucleotide → H+ + Nicotinamide adenine dinucleotide - reduced + 2-Inosose | cytosol | 1.1.1.18 | CX1_RS04615 [WP_082719147_1] | -
OCOAT1: 3-oxoacid CoA-transferase (Succinyl-CoA: acetoacetate) | Acetoacetate + Succinyl-CoA → Acetoacetyl-CoA + Succinate | cytosol | 2.8.3.5 | CX1_RS05690 [WP_052753149_1] or WP_082719072.1 or (CX1_RS03490 [WP_046649431_1] and WP_082719072.1) | -
FRD2rpp: Fumarate reductase / succinate dehydrogenase (irreversible) (periplasmic, membrane potential dissipating) | Menaquinone 8 [cytosol] + Succinate [cytosol] + 2 H+ [periplasm] → Fumarate [cytosol] + 2 H+ [cytosol] + Menaquinol 8 [cytosol] | several | - | CX1_RS08110 [WP_046651160_1] and CX1_RS08105 [WP_046651161_1] and CX1_RS08100 [WP_046651162_1] | -

Genes: CX1_RS08110, CX1_RS08105, CX1_RS08100, CX1_RS04615, CX1_RS05690, WP_082719072.1, CX1_RS03490